Tryptophan metabolism in Vibrio harveyi 1DA3
Subsystem of AGORA2 Vibrio harveyi 1DA3, a genome-scale metabolic model of Vibrio harveyi 1DA3, version 2.01. It holds 10 reactions and 11 genes.

reaction | equation | compartment | EC | gene rule | PMID
ACACT1r: Acetyl Coenzyme A C-Acetyltransferase | 2 Acetyl-CoA <=> Acetoacetyl-CoA + CoA | cytosol | 2.3.1.9 | Vibrio_harveyi_1DA3__.RAST.CDS.1981 or (Vibrio_harveyi_1DA3__.RAST.CDS.4906 or Vibrio_harveyi_1DA3__.RAST.CDS.3057 or Vibrio_harveyi_1DA3__.RAST.CDS.1889 or Vibrio_harveyi_1DA3__.RAST.CDS.3504) or (Vibrio_harveyi_1DA3__.RAST.CDS.1889 or Vibrio_harveyi_1DA3__.RAST.CDS.3504 or Vibrio_harveyi_1DA3__.RAST.CDS.4906 or Vibrio_harveyi_1DA3__.RAST.CDS.3057) | -
ANS: anthranilate synthase | chorismate + L-glutamine => anthranilate + L-glutamate + H+ + Pyruvate | cytosol | 4.1.3.27 | Vibrio_harveyi_1DA3__.RAST.CDS.5068 and Vibrio_harveyi_1DA3__.RAST.CDS.5067 | -
ANPRT: anthranilate phosphoribosyltransferase | anthranilate + 5-Phospho-alpha-D-ribose 1-diphosphate => Diphosphate + N-(5-Phospho-D-ribosyl)anthranilate | cytosol | 2.4.2.18 | Vibrio_harveyi_1DA3__.RAST.CDS.5069 | -
PRAI: phosphoribosylanthranilate isomerase | N-(5-Phospho-D-ribosyl)anthranilate <=> 1-(2-Carboxyphenylamino)-1-deoxy-D-ribulose 5-phosphate | cytosol | 5.3.1.24 | Vibrio_harveyi_1DA3__.RAST.CDS.5070 | -
IGPS: indole-3-glycerol-phosphate synthase | 1-(2-Carboxyphenylamino)-1-deoxy-D-ribulose 5-phosphate + H+ => C-(3-Indolyl)-glycerol 3-phosphate + CO2 + H2O | cytosol | 4.1.1.48 | Vibrio_harveyi_1DA3__.RAST.CDS.5070 | -
TRPS1: tryptophan synthase (indoleglycerol phosphate) | C-(3-Indolyl)-glycerol 3-phosphate + L-serine => Glyceraldehyde 3-phosphate + H2O + L-tryptophan | cytosol | 4.2.1.20 | Vibrio_harveyi_1DA3__.RAST.CDS.5072 and Vibrio_harveyi_1DA3__.RAST.CDS.5071 | -
TRPS3r: (1S,2R)-1-C-(indol-3-yl)glycerol 3-phosphate | C-(3-Indolyl)-glycerol 3-phosphate <=> Glyceraldehyde 3-phosphate + Indole | cytosol | 4.2.1.20 | Vibrio_harveyi_1DA3__.RAST.CDS.5071 and Vibrio_harveyi_1DA3__.RAST.CDS.5072 | -
TRPAS2: Tryptophanase (L-tryptophan) | H2O + L-tryptophan <=> Indole + Ammonium + Pyruvate | cytosol | 4.1.99.1 | - | -
TRPS2: tryptophan synthase (indole) | Indole + L-serine => H2O + L-tryptophan | cytosol | 4.2.1.122, 4.2.1.20 | Vibrio_harveyi_1DA3__.RAST.CDS.5072 and Vibrio_harveyi_1DA3__.RAST.CDS.5071 | -
ANS2: anthranilate synthase 2 | chorismate + Ammonium => anthranilate + H2O + H+ + Pyruvate | cytosol | 4.1.3.27 | Vibrio_harveyi_1DA3__.RAST.CDS.5067 and Vibrio_harveyi_1DA3__.RAST.CDS.5068 | -

Genes: Vibrio_harveyi_1DA3__.RAST.CDS.1981, Vibrio_harveyi_1DA3__.RAST.CDS.4906, Vibrio_harveyi_1DA3__.RAST.CDS.3057, Vibrio_harveyi_1DA3__.RAST.CDS.1889, Vibrio_harveyi_1DA3__.RAST.CDS.3504, Vibrio_harveyi_1DA3__.RAST.CDS.5069, Vibrio_harveyi_1DA3__.RAST.CDS.5068, Vibrio_harveyi_1DA3__.RAST.CDS.5067, Vibrio_harveyi_1DA3__.RAST.CDS.5070, Vibrio_harveyi_1DA3__.RAST.CDS.5072, Vibrio_harveyi_1DA3__.RAST.CDS.5071